# TGF-beta signaling pathway - Pelecanus crispus (Dalmatian pelican)
KEGG pathway pcri04350
Organism: Pelecanus crispus (Dalmatian pelican) (Eukaryotes > Animals > Birds > other Neoaves)
Projected from a reference pathway through KEGG orthologs, so not all of it need apply to this organism.
Class: Environmental Information Processing > Signal transduction

The transforming growth factor-beta (TGF-beta) family members, which include TGF-betas, activins and bone morphogenetic proteins (BMPs), are structurally related secreted cytokines found in species ranging from worms and insects to mammals. A wide spectrum of cellular functions such as proliferation, apoptosis, differentiation and migration are regulated by TGF-beta family members. TGF-beta family member binds to the Type II receptor and recruits Type I, whereby Type II receptor phosphorylates and activates Type I. The Type I receptor, in turn, phosphorylates receptor-activated Smads ( R-Smads: Smad1, Smad2, Smad3, Smad5, and Smad8). Once phosphorylated, R-Smads associate with the co-mediator Smad, Smad4, and the heteromeric complex then translocates into the nucleus. In the nucleus, Smad complexes activate specific genes through cooperative interactions with other DNA-binding and coactivator (or co-repressor) proteins.

Interactions and regulation (reference wiring, genes placed by orthology):
- BMP2 group (BMP2, BMP4, BMP6, 104034312 [BMP2]) activates BMPR1A/BMPR1B/ACVR1.
- BMPR1A/BMPR1B/ACVR1 activates SMAD1/SMAD5/SMAD9 by phosphorylation.
- BMPR1A/BMPR1B/ACVR1 binds BMPR2/ACVR2A and the complex of HJV + NEO1.
- INHBB activates BMPR1A/BMPR1B/ACVR1.
- The complex of Fe3+ + TF activates TFRC.
- Fe3+ binds TF.
- NEO1 binds HJV.
- RGMA/RGMB binds BMPR1A/BMPR1B/ACVR1.
- SMAD1/SMAD5/SMAD9 activates SMAD4.
- GREM1/GREM2 inhibits BMP4 group (BMP2, BMP4, BMP5, BMP6, BMP7, GDF5, 104034312 [BMP2]).
- BMP4 group activates BMPR2.
- NBL1 inhibits BMP4 group.
- BMP2/BMP4/104034312 [BMP2] activates BMPR1A/BMPR1B/ACVR1.
- NOG inhibits BMP4 group.
- BAMBI inhibits BMPR1A/BMPR1B/ACVR1.
- MAPK1 inhibits SMAD1/SMAD5/SMAD9 and SMAD2.
- SMAD2 activates SMAD4.
- TMEM53 inhibits SMAD1/SMAD5/SMAD9.
- LEMD3 inhibits SMAD1/SMAD5/SMAD9 and SMAD2.
- DCN inhibits TGFB2/TGFB3.
- TGFB2/TGFB3 activates TGFBR2/104037046 [TGFBR2].
- TGFBR2/104037046 [TGFBR2] activates RHOA and PPP2CB/PPP2CA.
- PPP2CB/PPP2CA activates RPS6KB1 by dephosphorylation.
- BAMBI inhibits TGFBR1.
- TGFBR1 activates SMAD2 by phosphorylation.
- SMURF1/SMURF2 inhibits the complex of TGFBR2/104037046 [TGFBR2] + TGFBR1.
- ZFYVE9 dissociates from SMAD2.
- The complex of SMAD4 + SMAD2 activates the complex of TFDP1 + E2F5/E2F4 + RBL1.
- The complex of SKP1 + CUL1 inhibits SMAD2.
- SKI/104031310 [SKI] binds the complex of NCOR1 + SKIL + HDAC1/HDAC2 + SIN3A.
- The complex of SKI/104031310 [SKI] + NCOR1 + SKIL + HDAC1/HDAC2 + SIN3A inhibits SMAD4.
- FMOD inhibits TGFB2/TGFB3.
- LRRC32/NRROS activates TGFB2/TGFB3 by binding.
- TGIF1 inhibits SMAD2.
- FST inhibits INHBA group (INHBA, INHBB, INHBC, 104034724 [INHBE]).
- INHBA group activates ACVR2A/ACVR2B.
- INHBA group inhibits TGFB2/TGFB3.
- 104036751 [LEFTY] inhibits TGFB2/TGFB3.
- BAMBI inhibits ACVR1/ACVR1B.
- ACVR1/ACVR1B activates SMAD2 by phosphorylation.
- ACVR1B/ACVR1C activates SMAD2 by phosphorylation.
- The complex of SMAD4 + SMAD2 induces expression of PITX2.

Genes:
- NOG (104026763): noggin [K04658]
- NBL1 (104024739): neuroblastoma suppressor of tumorigenicity 1 [K19558]
- GREM1 (104026743): gremlin-1 isoform X1 [K23318]
- GREM2 (104028402): gremlin-2 [K23318]
- THBS1 (104030852): thrombospondin-1 [K16857]
- DCN (104027916): decorin [K04660]
- FMOD (104028501): fibromodulin [K08121]
- 104036751: left-right determination factor 2-like [K04668]
- FST (104037688): follistatin [K04661]
- BMP2 (104027180): bone morphogenetic protein 2 [K21283]
- 104034312: bone morphogenetic protein 4-like [K21283]
- BMP4 (104026570): bone morphogenetic protein 4 [K04662]
- BMP6 (104037542): bone morphogenetic protein 6 [K16620]
- INHBB (104034731): inhibin beta B chain [K22687]
- TF (104037013): ovotransferrin-like [K14736]
- BMP5 (104028982): bone morphogenetic protein 5 [K04663]
- BMP7 (104027675): bone morphogenetic protein 7 [K16621]
- GDF5 (104029278): growth/differentiation factor 5 [K04664]
- IFNG (104028074): interferon gamma [K04687]
- FBN1 (104030527): fibrillin-1 [K06825]
- TGFB2 (104027607): transforming growth factor beta-2 [K13376]
- TGFB3 (104033698): transforming growth factor beta-3 [K13377]
- INHBA (104029744): inhibin beta A chain [K04667]
- INHBC (104028420): inhibin beta C chain [K22688]
- 104034724: LOW QUALITY PROTEIN: inhibin beta C chain-like [K22689]
- BMPR1A (104031445): bone morphogenetic protein receptor type-1A [K04673; EC 2.7.11.30]
- BMPR1B (104039015): bone morphogenetic protein receptor type-1B [K13578; EC 2.7.11.30]
- ACVR1 (104028029): activin receptor type-1 [K04675; EC 2.7.11.30]
- BMPR2 (104034155): LOW QUALITY PROTEIN: bone morphogenetic protein receptor type-2 [K04671; EC 2.7.11.30]
- ACVR2A (104025271): LOW QUALITY PROTEIN: activin receptor type-2A [K04670; EC 2.7.11.30]
- HJV (104033968): hemojuvelin [K23100]
- NEO1 (104032473): neogenin [K06766]
- TFRC (104036592): transferrin receptor protein 1 [K06503]
- RGMA (104034744): repulsive guidance molecule A [K23096]
- RGMB (104038877): RGM domain family member B [K06847]
- TGFBR1 (104037136): TGF-beta receptor type-1 [K04674; EC 2.7.11.30]
- TGFBR2 (104025926): TGF-beta receptor type-2 [K04388; EC 2.7.11.30]
- 104037046: LOW QUALITY PROTEIN: TGF-beta receptor type-2-like [K04388; EC 2.7.11.30]
- LRRC32 (104035186): leucine-rich repeat-containing protein 32 [K26316]
- NRROS (104025992): negative regulator of reactive oxygen species [K26317]
- ACVR1B (104037324): activin receptor type-1B [K13567; EC 2.7.11.30]
- ACVR2B (104033700): activin receptor type-2B [K13596; EC 2.7.11.30]
- ACVR1C (104028077): activin receptor type-1C [K13568; EC 2.7.11.30]
- BAMBI (104030312): LOW QUALITY PROTEIN: BMP and activin membrane-bound inhibitor homolog [K10162]
- SMAD1 (104028090): mothers against decapentaplegic homolog 1 [K04676]
- SMAD5 (104033944): mothers against decapentaplegic homolog 5 isoform X1 [K16790]
- SMAD9 (104037087): mothers against decapentaplegic homolog 9-like [K16791]
- SMAD2 (104034862): mothers against decapentaplegic homolog 2 isoform X1 [K04500]
- SMAD4 (104032665): mothers against decapentaplegic homolog 4 [K04501]
- SMURF1 (104028855): E3 ubiquitin-protein ligase SMURF1 [K04678; EC 2.3.2.26]
- SMURF2 (104030523): E3 ubiquitin-protein ligase SMURF2 [K04678; EC 2.3.2.26]
- ZFYVE9 (104031280): zinc finger FYVE domain-containing protein 9 isoform X1 [K04679]
- CUL1 (104035750): cullin-1 [K03347]
- SKP1 (104025807): S-phase kinase-associated protein 1 [K03094]
- MAPK1 (104038181): mitogen-activated protein kinase 1 [K04371; EC 2.7.11.24]
- TMEM53 (104025854): transmembrane protein 53 [K28359]
- LEMD3 (104027378): inner nuclear membrane protein Man1 [K19410]
- RHOA (104026505): transforming protein RhoA [K04513]
- PPP2CB (104029367): serine/threonine-protein phosphatase 2A catalytic subunit beta isoform [K04382; EC 3.1.3.16]
- PPP2CA (104039131): serine/threonine-protein phosphatase 2A catalytic subunit alpha isoform [K04382; EC 3.1.3.16]
- RPS6KB1 (104024702): ribosomal protein S6 kinase beta-1 isoform X1 [K04688; EC 2.7.11.1]
- RBL1 (104024336): retinoblastoma-like protein 1 [K04681]
- E2F5 (104025357): LOW QUALITY PROTEIN: transcription factor E2F5 [K04682]
- E2F4 (104030998): transcription factor E2F4 [K04682]
- TFDP1 (104035943): transcription factor Dp-1-like [K04683]
- CREBBP (104030549): CREB-binding protein [K04498; EC 2.3.1.48]
- EP300 (104036575): LOW QUALITY PROTEIN: histone acetyltransferase p300-like [K04498; EC 2.3.1.48]
- SKIL (104025222): ski-like protein [K18499]
- 104031310: ski oncogene [K26503]
- SKI (104036597): ski oncogene [K26503]
- SIN3A (104026928): LOW QUALITY PROTEIN: paired amphipathic helix protein Sin3a [K11644]
- HDAC1 (104025218): histone deacetylase 1 [K06067; EC 3.5.1.98]
- HDAC2 (104032354): histone deacetylase 2 [K06067; EC 3.5.1.98]
- NCOR1 (104038847): nuclear receptor corepressor 1 isoform X1 [K04650]
- TGIF1 (104032005): homeobox protein TGIF1 [K19383]
- PITX2 (104029141): pituitary homeobox 2 [K04686]
